Tetrahydrofolate interconversion in Shewanella livingstonensis

Class: One-carbon metabolism. Proteins placed by automatic annotation (unreviewed entries).

Member: glycine hydroxymethyltransferase (EC 2.1.2.1). Genes: glyA (EGC82_06840, A0A3G8LUZ9)
  (6R)-5,10-methylene-5,6,7,8-tetrahydrofolate + glycine + H2O = (6S)-5,6,7,8-tetrahydrofolate + L-serine [RHEA:15481]
Member: methylenetetrahydrofolate reductase (NADH) (EC 1.5.1.54); methylenetetrahydrofolate reductase [NAD(P)H] (EC 1.5.1.20). Genes: EGC82_19555 (A0A3G8LYB9)
  (6S)-5-methyl-5,6,7,8-tetrahydrofolate + NAD(+) = (6R)-5,10-methylene-5,6,7,8-tetrahydrofolate + NADH + H(+) [RHEA:19821]
Member: methenyltetrahydrofolate cyclohydrolase (EC 3.5.4.9); methylenetetrahydrofolate dehydrogenase (NADP(+)) (EC 1.5.1.5). Genes: folD (EGC82_08145, A0A3G8LU40)
  (6R)-5,10-methenyltetrahydrofolate + H2O = (6R)-10-formyltetrahydrofolate + H(+) [RHEA:23700]
  (6R)-5,10-methylene-5,6,7,8-tetrahydrofolate + NADP(+) = (6R)-5,10-methenyltetrahydrofolate + NADPH [RHEA:22812]
